Malonyl-CoA biosynthesis in Escherichia coli LW1655F+

Class: Lipid metabolism. Proteins placed by automatic annotation (unreviewed entries).

Sub-pathway: malonyl-CoA from acetyl-CoA
Step 1 of 1: biotin carboxylase (EC 6.3.4.14). Genes: accC (D0VEZ1)
  N(6)-biotinyl-L-lysyl-[protein] + hydrogencarbonate + ATP = N(6)-carboxybiotinyl-L-lysyl-[protein] + ADP + phosphate + H(+) [RHEA:13501]
Step 1 of 1: acetyl-CoA carboxytransferase (EC 2.1.3.15). Genes: accA (D0VEZ0), accD (D0VEZ2)
  N(6)-carboxybiotinyl-L-lysyl-[protein] + acetyl-CoA = N(6)-biotinyl-L-lysyl-[protein] + malonyl-CoA [RHEA:54728]
